MapMan bin: Carbohydrate metabolism > sucrose metabolism
Species: Cucumis sativus
Database: MapMan bin assignment (MapMan store resource 536)
Identifier: 3.1
Parent bin: Carbohydrate metabolism
Child terms with annotated genes: Carbohydrate metabolism > sucrose metabolism > triose-phosphate translocation (1); Carbohydrate metabolism > sucrose metabolism > biosynthesis (15); Carbohydrate metabolism > sucrose metabolism > translocation (1); Carbohydrate metabolism > sucrose metabolism > degradation (25); Carbohydrate metabolism > sucrose metabolism > regulation of sucrose/starch partitioning (1)

Carbohydrate metabolism > sucrose metabolism > triose-phosphate translocation (1):
csav3_5g033270

Carbohydrate metabolism > sucrose metabolism > biosynthesis (15):
- csav3_1g027950
- csav3_2g011150
- csav3_2g024360
- csav3_2g028640
- csav3_2g033300
- csav3_3g021110
- csav3_3g036910
- csav3_3g038290
- csav3_4g031770
- csav3_5g028300
- csav3_5g035080
- csav3_6g004010
- csav3_6g016850
- csav3_6g040430
- csav3_7g021470

Carbohydrate metabolism > sucrose metabolism > translocation (1):
csav3_5g025170

Carbohydrate metabolism > sucrose metabolism > degradation (25):
- csav3_7g024740
- csav3_5g005580
- csav3_2g001860
- csav3_6g041710
- csav3_3g037440
- csav3_5g005910
- csav3_5g020420
- csav3_1g041400
- csav3_5g003970
- csav3_7g000780
- csav3_1g043010
- csav3_7g034730
- csav3_4g035700
- csav3_2g007220
- csav3_5g035590
- csav3_6g006740
- csav3_3g021590
- csav3_3g045830
- csav3_6g039140
- csav3_1g039830
- csav3_1g005170
- csav3_2g025540
- csav3_4g000970
- csav3_3g015320
- csav3_6g044550

Carbohydrate metabolism > sucrose metabolism > regulation of sucrose/starch partitioning (1):
csav3_6g016080
